Disorders in ketolysis
Organism: Canis familiaris. WikiPathways WP5195.
This pathway was inferred from Homo sapiens pathway WP5195.gpml (WP5195_r141354) with a 100.0% conversion rate.
Classified as: succinyl-CoA:3-oxoacid transferase deficiency pathway; ketone bodies degradation pathway; classic metabolic pathway; beta-ketothiolase deficiency; cholesterol biosynthetic pathway

The disorders of Ketolysis pathway described the molecular mechanism utilized under starvation or fasting conditions. 
This pathway was inspired by Chapter 23 of the book of Blau, edition 4 (ISBN 3642403360 (978-3642403361)), Figure 23.3. 
For the ketone body pathway see: WP5175

How the pathway is wired:
- Acetoacetate [mitochondrial matrix] <=> Acetoacetyl-CoA [mitochondrial matrix] (also taking part, side not shown in the drawing: Succinate [mitochondrial matrix], Succinyl-CoA [mitochondrial matrix]; catalysed by OXCT1 [mitochondrial matrix]; linked disease: Succinyl-CoA:3-oxoacid CoA transferase deficiency; Rhea 25483; PMID 9380443)
- Acetoacetate [mitochondrial matrix] <=> 3-hydroxybutyric acid [mitochondrial matrix] (catalysed by BDH1 [mitochondrial matrix]; Rhea 20524)
- Acetoacetyl-CoA [mitochondrial matrix] + HSCoA [mitochondrial matrix] <=> Acetyl-CoA [mitochondrial matrix] (catalysed by ACAT1 [mitochondrial matrix]; linked disease: Methylacetoacetyl-CoA thiolase deficiency; Rhea 21039)
- Acetyl-CoA [mitochondrial matrix] => Acetoacetyl-CoA [mitochondrial matrix] (catalysed by ACAT2 [mitochondrial matrix]; linked disease: Cytosolic acetoacetyl-CoA thiolase deficiency; Rhea 21037)
- Acetoacetyl-CoA [mitochondrial matrix] + Acetyl-CoA [mitochondrial matrix] => HMG-CoA [mitochondrial matrix] (catalysed by HMGCS1 [mitochondrial matrix]; Rhea 24406)
- HMG-CoA [mitochondrial matrix] -> [Cholesterol synthesis] (dashed line)
- HMG-CoA [mitochondrial matrix] -> [Cholesterol synthesis disorders] (dashed line)

Members (5): ACAT1, HMGCS1, BDH1, OXCT1, ACAT2

Compounds: HSCoA, Succinyl-CoA, Succinate, Acetyl-CoA, HMG-CoA, Acetoacetate, 3-hydroxybutyric acid, Acetoacetyl-CoA

Linked pathways: Cholesterol synthesis; Cholesterol synthesis disorders
Diagram labels: Cytosol; Legend; Disease; Metabolite; Protein; Pathway; Mitochondrial matrix; Multistep process
Notes on components:
- HMG-CoA: referred to as β-Hydroxy-β-methylglutaryl-CoA in the book by Blau et al.
- ACAT1: AKA Acetyl-CoA acetyltransferase
- ACAT2: AKA Acetyl-CoA acetyltransferase
References:
- Blau, Nenad et al. (2014) Physician's Guide to the Diagnosis, Treatment, and Follow-Up of Inherited Metabolic Diseases ISBN: 978-3-642-40337-8.
- Fukao T et al. (1997) Enzymes of ketone body utilization in human tissues: protein and messenger RNA levels of succinyl-coenzyme A (CoA):3-ketoacid CoA transferase and mitochondrial and cytosolic acetoacetyl-CoA thiolases. Pediatr Res. PMID 9380443
- AMM, Morris (2012) Inborn metabolic diseases ISBN: 978-3-642-15720-2.